A KEGG organism pathway
Organism: Pseudomonas salmasensis (Prokaryotes > Bacteria > other Gammaproteobacteria > Pseudomonas)
Genes are placed on KEGG's reference pathway by orthology. The organism may not use every step.
Only part of this genome's gene assignments is listed here.

## Genes
ligA (HU731_008000): NAD-dependent DNA ligase LigA [K01972; EC 6.5.1.2]
ligB (HU731_013660): NAD-dependent DNA ligase LigB [K01972; EC 6.5.1.2]
polA (HU731_016465): DNA polymerase I [K02335; EC 2.7.7.7]
HU731_014240: UvrD-helicase domain-containing protein [K03657; EC 5.6.2.4]
uvrD (HU731_015800): DNA helicase II [K03657; EC 5.6.2.4]
uvrA (HU731_000245): excinuclease ABC subunit A [K03701]
uvrA (HU731_012590): excinuclease ABC subunit A [K03701]
uvrB (HU731_006100): excinuclease ABC subunit B [K03702]
uvrC (HU731_027210): excinuclease ABC subunit C [K03703]
mfd (HU731_023635): transcription-repair coupling factor [K03723; EC 5.6.2.4]
HU731_001635: ATP-dependent DNA helicase [K10844; EC 5.6.2.3]

Name of this pathway: Nucleotide excision repair - Pseudomonas salmasensis
KEGG pathway psam03420
Class: Genetic Information Processing > Replication and repair
